# Fructose and mannose metabolism - Desulfovibrio piger
KEGG pathway dpg00051
Organism: Desulfovibrio piger (Prokaryotes > Bacteria > Thermodesulfobacteriota > Desulfovibrio)
Genes are placed on KEGG's reference pathway by orthology. The organism may not use every step.
Only part of this genome's gene assignments is listed here.
Class: Metabolism > Carbohydrate metabolism

Reactions
- D-Fructose 1,6-bisphosphate <=> D-Glyceraldehyde 3-phosphate. D-Fructose 1,6-bisphosphate <=> Glycerone phosphate + D-Glyceraldehyde 3-phosphate (R01068, EC 4.1.2.13). Catalysed by fructose-bisphosphate aldolase / 2-amino-3,7-dideoxy-D-threo-hept-6-ulosonate synthase: DESPIGER_2218.
- D-Fructose 1-phosphate <=> Glycerone phosphate + D-Glyceraldehyde (R02568, EC 4.1.2.13). Catalysed by fructose-bisphosphate aldolase / 2-amino-3,7-dideoxy-D-threo-hept-6-ulosonate synthase: DESPIGER_2218.
- L-Fuculose 1-phosphate => (S)-Lactaldehyde + Glycerone phosphate. L-Fuculose 1-phosphate <=> Glycerone phosphate + (S)-Lactaldehyde (R02262, EC 4.1.2.17). Catalysed by L-fuculose-phosphate aldolase: DESPIGER_1677.
